Protein modification > targeting peptide maturation > endomembrane system > site-2 protease (S2P)
Fragaria vesca, MapMan bin assignment (PLAZA 5.0)

Identifier: 18.11.1.3
Parent bin: Protein modification > targeting peptide maturation > endomembrane system

Genes assigned to this bin (1):
- FvH4_3g13520
